L-valine biosynthesis in Alistipes putredinis DSM 17216

Class: Amino-acid biosynthesis. Proteins placed by automatic annotation (unreviewed entries).

Sub-pathway: L-valine from pyruvate
Step 4 of 4: branched-chain-amino-acid transaminase (EC 2.6.1.42). Genes: ilvE (ALIPUT_02130, B0MY11)
  L-leucine + 2-oxoglutarate = 4-methyl-2-oxopentanoate + L-glutamate [RHEA:18321]
  L-isoleucine + 2-oxoglutarate = (S)-3-methyl-2-oxopentanoate + L-glutamate [RHEA:24801]
  L-valine + 2-oxoglutarate = 3-methyl-2-oxobutanoate + L-glutamate [RHEA:24813]
